Organism: Kozakia baliensis. Proteins placed by automatic annotation (unreviewed entries).

Member: acyl phosphate:glycerol-3-phosphate acyltransferase (EC 2.3.1.275). Genes: plsY (A0U89_11600, A0A1D8UVQ9)
  an acyl phosphate + sn-glycerol 3-phosphate = a 1-acyl-sn-glycero-3-phosphate + phosphate [RHEA:34075]
Member: phosphate acyltransferase (EC 2.3.1.274). Genes: plsX (A0U89_08055, A0A1D8UTY2)
  a fatty acyl-[ACP] + phosphate = an acyl phosphate + holo-[ACP] [RHEA:42292]

Pathway: phospholipid metabolism (lipid metabolism) in Kozakia baliensis.
